MapMan bin: RNA processing > organelle machinery > RNA modification > C-to-U RNA editing > PPR-type RNA editing factor activities > RNA editing factor (DYW7)
Species: Glycine max
Database: MapMan bin assignment (PLAZA 5.0)
Identifier: 16.11.3.3.4.32
Parent bin: RNA processing > organelle machinery > RNA modification > C-to-U RNA editing > PPR-type RNA editing factor activities

Genes assigned to this bin (2):
- LOC102663842 (pentatricopeptide repeat-containing protein At1g19720)
- LOC100820050 (pentatricopeptide repeat-containing protein At1g19720)
